Organism: Vibrio xiamenensis. Proteins placed by automatic annotation (unreviewed entries).

Sub-pathway: ppGpp from GDP
Step 1 of 1: guanosine-3',5'-bis(diphosphate) 3'-diphosphatase (EC 3.1.7.2). Genes: SAMN04488136_12859 (A0A1G8F4T4)
  guanosine 3',5'-bis(diphosphate) + H2O = GDP + diphosphate + H(+) [RHEA:14253]

Sub-pathway: ppGpp from GTP
Step 2 of 2: guanosine-5'-triphosphate,3'-diphosphate diphosphatase (EC 3.6.1.40). Genes: gppA (SAMN04488136_11991, A0A1G8DEQ5)
  guanosine 3'-diphosphate 5'-triphosphate + H2O = guanosine 3',5'-bis(diphosphate) + phosphate + H(+) [RHEA:13073]

Pathway: ppGpp biosynthesis (purine metabolism) in Vibrio xiamenensis.
